Vesicle trafficking > multi-pathway trafficking regulation > vesicle tethering > RAB-GTPase activities > D-class RAB GTPase
Chenopodium quinoa, MapMan bin assignment (MapMan store resource 546)

Identifier: 22.5.2.1.4
Parent bin: Vesicle trafficking > multi-pathway trafficking regulation > vesicle tethering > RAB-GTPase activities

Genes assigned to this bin (7):
- aur62034007-ra
- aur62007146-ra
- aur62023906-ra
- aur62018865-ra
- aur62038340-ra
- aur62027474-ra
- aur62013760-ra
